A KEGG organism pathway
Organism: Lentilactobacillus terminaliae (Prokaryotes > Bacteria > Bacilli > Lentilactobacillus)
Derived from the reference map by orthology, which does not show that the pathway is active here.
Only part of this genome's gene assignments is listed here.

Reactions:
* L-Glutamate => gamma-L-Glutamyl-L-cysteine. ATP + L-Glutamate + L-Cysteine <=> ADP + Orthophosphate + gamma-L-Glutamyl-L-cysteine (R00894, EC 6.3.2.2). Catalysed by glutamate---cysteine ligase: O0236_008095.
* NADP+ => NADPH. 6-Phospho-D-gluconate + NADP+ <=> D-Ribulose 5-phosphate + CO2 + NADPH + H+ (R01528, EC 1.1.1.44). Catalysed by 6-phosphogluconate dehydrogenase: gnd (O0236_009860), gndA (O0236_010045).
* NADP+ => NADPH. beta-D-Glucose 6-phosphate + NADP+ <=> D-Glucono-1,5-lactone 6-phosphate + NADPH + H+ (R02736, EC 1.1.1.363, 1.1.1.49). Catalysed by glucose-6-phosphate 1-dehydrogenase: zwf (O0236_010040).

This pathway is Glutathione metabolism - Lentilactobacillus terminaliae.
KEGG pathway ltm00480
Class: Metabolism > Metabolism of other amino acids
